CDP-diacylglycerol biosynthesis in Clostridium perfringens ATCC 13124

Class: Phospholipid metabolism. Proteins placed by automatic annotation (unreviewed entries).

Sub-pathway: CDP-diacylglycerol from sn-glycerol 3-phosphate
Step 3 of 3: phosphatidate cytidylyltransferase (EC 2.7.7.41). Genes: cdsA (CPF_1949, A0A0H2YRI7)
  a 1,2-diacyl-sn-glycero-3-phosphate + CTP + H(+) = a CDP-1,2-diacyl-sn-glycerol + diphosphate [RHEA:16229]
